# maker-scaffold1109-augustus-gene-0.28 targets

Organism: Eragrostis tef
Source: PlantRegMap
Method: promoter motif matches that lie in conserved elements or pass the FunTFBS conservation filter

Targets with a functional binding site (FunTFBS) (242):
augustus_masked-scaffold1017-abinit-gene-1.0 augustus_masked-scaffold10402-abinit-gene-0.1 augustus_masked-scaffold1277-abinit-gene-0.9 augustus_masked-scaffold1314-abinit-gene-4.10 augustus_masked-scaffold1326-abinit-gene-1.1 augustus_masked-scaffold1359-abinit-gene-0.2 augustus_masked-scaffold141-abinit-gene-1.5 augustus_masked-scaffold1477-abinit-gene-1.6 augustus_masked-scaffold2156-abinit-gene-1.0 augustus_masked-scaffold2243-abinit-gene-0.6 augustus_masked-scaffold2355-abinit-gene-1.3 augustus_masked-scaffold2401-abinit-gene-0.1 augustus_masked-scaffold3068-abinit-gene-0.0 augustus_masked-scaffold3548-abinit-gene-0.7 augustus_masked-scaffold3774-abinit-gene-2.5 augustus_masked-scaffold395-abinit-gene-1.1 augustus_masked-scaffold416-abinit-gene-2.0 augustus_masked-scaffold416-abinit-gene-2.11 augustus_masked-scaffold4722-abinit-gene-0.6 augustus_masked-scaffold4935-abinit-gene-0.2 augustus_masked-scaffold5483-abinit-gene-1.0 augustus_masked-scaffold6345-abinit-gene-1.4 augustus_masked-scaffold6969-abinit-gene-1.0 augustus_masked-scaffold7134-abinit-gene-0.3 augustus_masked-scaffold7344-abinit-gene-0.3
augustus_masked-scaffold77-abinit-gene-0.1 augustus_masked-scaffold7889-abinit-gene-0.4 augustus_masked-scaffold804-abinit-gene-0.4 augustus_masked-scaffold8240-abinit-gene-0.7 augustus_masked-scaffold982-abinit-gene-0.12 maker-scaffold1007-augustus-gene-0.37 maker-scaffold1007-augustus-gene-0.42 maker-scaffold10085-augustus-gene-1.11 maker-scaffold10320-snap-gene-0.13 maker-scaffold10347-augustus-gene-1.17 maker-scaffold10438-snap-gene-0.7 maker-scaffold105-snap-gene-4.56 maker-scaffold1057-augustus-gene-1.37 maker-scaffold1091-snap-gene-0.49 maker-scaffold11077-augustus-gene-0.3 maker-scaffold1118-augustus-gene-0.36 maker-scaffold11297-augustus-gene-0.21 maker-scaffold11297-snap-gene-0.26 maker-scaffold1131-snap-gene-0.33 maker-scaffold1136-augustus-gene-1.13 maker-scaffold1155-augustus-gene-1.33 maker-scaffold11634-snap-gene-0.6 maker-scaffold12082-snap-gene-0.34 maker-scaffold1220-snap-gene-0.15 maker-scaffold1224-snap-gene-0.30
maker-scaffold12446-augustus-gene-0.17 maker-scaffold1278-augustus-gene-2.25 maker-scaffold1280-augustus-gene-1.39 maker-scaffold1300-augustus-gene-2.41 maker-scaffold1314-snap-gene-2.47 maker-scaffold1325-augustus-gene-1.42 maker-scaffold1346-augustus-gene-2.37 maker-scaffold1346-snap-gene-0.58 maker-scaffold13941-snap-gene-0.27 maker-scaffold14816-snap-gene-0.22 maker-scaffold1490-snap-gene-2.44 maker-scaffold1504-augustus-gene-0.32 maker-scaffold1523-augustus-gene-4.8 maker-scaffold15326-snap-gene-0.25 maker-scaffold15428-snap-gene-0.11 maker-scaffold15732-snap-gene-0.21 maker-scaffold15874-augustus-gene-0.14 maker-scaffold1617-augustus-gene-0.35 maker-scaffold16582-snap-gene-0.17 maker-scaffold1668-snap-gene-0.48 maker-scaffold1671-snap-gene-0.19 maker-scaffold1762-snap-gene-0.42 maker-scaffold1850-snap-gene-1.47 maker-scaffold1906-snap-gene-1.52 maker-scaffold1940-snap-gene-0.19
maker-scaffold1949-augustus-gene-1.16 maker-scaffold1949-snap-gene-0.33 maker-scaffold1949-snap-gene-0.34 maker-scaffold2003-snap-gene-2.39 maker-scaffold2003-snap-gene-2.43 maker-scaffold20166-augustus-gene-0.7 maker-scaffold2074-augustus-gene-3.35 maker-scaffold2177-snap-gene-1.31 maker-scaffold2397-augustus-gene-1.34 maker-scaffold2404-snap-gene-0.38 maker-scaffold2421-augustus-gene-0.26 maker-scaffold2426-augustus-gene-1.33 maker-scaffold2452-snap-gene-2.32 maker-scaffold2551-snap-gene-0.35 maker-scaffold263-augustus-gene-0.42 maker-scaffold263-augustus-gene-1.32 maker-scaffold2692-augustus-gene-0.26 maker-scaffold2788-snap-gene-3.46 maker-scaffold2824-snap-gene-0.18 maker-scaffold2847-snap-gene-3.20 maker-scaffold2876-snap-gene-0.18 maker-scaffold2906-snap-gene-1.37 maker-scaffold2926-snap-gene-1.20 maker-scaffold2958-snap-gene-0.23 maker-scaffold2994-snap-gene-0.39
maker-scaffold304-augustus-gene-1.32 maker-scaffold306-snap-gene-1.55 maker-scaffold3091-augustus-gene-2.29 maker-scaffold3095-snap-gene-1.34 maker-scaffold3116-snap-gene-0.38 maker-scaffold313-augustus-gene-1.25 maker-scaffold3145-snap-gene-0.31 maker-scaffold3195-augustus-gene-0.8 maker-scaffold3236-snap-gene-0.17 maker-scaffold324-snap-gene-0.41 maker-scaffold326-augustus-gene-0.37 maker-scaffold3275-snap-gene-0.45 maker-scaffold333-augustus-gene-0.26 maker-scaffold3435-snap-gene-2.16 maker-scaffold3460-snap-gene-2.49 maker-scaffold3513-augustus-gene-0.24 maker-scaffold3541-augustus-gene-1.49 maker-scaffold364-snap-gene-1.37 maker-scaffold364-snap-gene-1.40 maker-scaffold3665-snap-gene-0.28 maker-scaffold3764-snap-gene-1.22 maker-scaffold3790-snap-gene-0.32 maker-scaffold3807-augustus-gene-1.46 maker-scaffold3868-snap-gene-0.35 maker-scaffold3873-augustus-gene-0.19
maker-scaffold3889-augustus-gene-1.17 maker-scaffold3908-snap-gene-0.45 maker-scaffold3914-augustus-gene-0.19 maker-scaffold3954-snap-gene-0.26 maker-scaffold3967-snap-gene-0.23 maker-scaffold398-snap-gene-0.42 maker-scaffold399-snap-gene-0.47 maker-scaffold4053-augustus-gene-1.25 maker-scaffold4087-augustus-gene-0.27 maker-scaffold4141-augustus-gene-0.11 maker-scaffold4145-augustus-gene-1.19 maker-scaffold4201-augustus-gene-0.23 maker-scaffold4222-augustus-gene-0.39 maker-scaffold4278-snap-gene-1.56 maker-scaffold4314-snap-gene-3.35 maker-scaffold434-augustus-gene-1.51 maker-scaffold438-snap-gene-0.22 maker-scaffold4393-snap-gene-0.25 maker-scaffold4452-augustus-gene-1.39 maker-scaffold4472-snap-gene-0.40 maker-scaffold450-augustus-gene-0.21 maker-scaffold4570-snap-gene-0.35 maker-scaffold4573-augustus-gene-0.25 maker-scaffold4579-snap-gene-0.38 maker-scaffold4589-augustus-gene-0.31
maker-scaffold4589-augustus-gene-1.26 maker-scaffold4589-snap-gene-0.38 maker-scaffold462-augustus-gene-0.25 maker-scaffold462-snap-gene-0.28 maker-scaffold4662-snap-gene-1.43 maker-scaffold4722-snap-gene-0.33 maker-scaffold477-augustus-gene-0.6 maker-scaffold481-augustus-gene-1.22 maker-scaffold4829-snap-gene-1.20 maker-scaffold4904-snap-gene-0.33 maker-scaffold4924-snap-gene-1.39 maker-scaffold4987-snap-gene-0.34 maker-scaffold4987-snap-gene-1.29 maker-scaffold4998-snap-gene-0.31 maker-scaffold501-snap-gene-0.22 maker-scaffold5150-snap-gene-0.20 maker-scaffold5297-augustus-gene-0.40 maker-scaffold5322-augustus-gene-1.36 maker-scaffold5411-snap-gene-0.26 maker-scaffold5520-augustus-gene-0.18 maker-scaffold553-augustus-gene-3.43 maker-scaffold5617-augustus-gene-1.51 maker-scaffold565-snap-gene-0.37 maker-scaffold5687-snap-gene-0.29 maker-scaffold5744-augustus-gene-0.27
maker-scaffold5780-snap-gene-1.76 maker-scaffold5826-augustus-gene-0.12 maker-scaffold5841-augustus-gene-2.41 maker-scaffold587-augustus-gene-1.51 maker-scaffold5885-augustus-gene-0.14 maker-scaffold5911-augustus-gene-0.26 maker-scaffold5985-augustus-gene-0.32 maker-scaffold6024-augustus-gene-0.20 maker-scaffold605-augustus-gene-0.26 maker-scaffold610-snap-gene-0.52 maker-scaffold6163-augustus-gene-0.27 maker-scaffold617-snap-gene-0.30 maker-scaffold6219-snap-gene-0.44 maker-scaffold664-augustus-gene-2.28 maker-scaffold7069-snap-gene-0.31 maker-scaffold7243-snap-gene-0.19 maker-scaffold7284-augustus-gene-1.20 maker-scaffold7379-augustus-gene-1.36 maker-scaffold7419-augustus-gene-1.11 maker-scaffold7456-snap-gene-0.22 maker-scaffold75-augustus-gene-2.15 maker-scaffold762-snap-gene-1.39 maker-scaffold7649-snap-gene-0.45 maker-scaffold7705-snap-gene-0.28 maker-scaffold7746-augustus-gene-1.12
maker-scaffold7773-snap-gene-0.34 maker-scaffold781-snap-gene-1.44 maker-scaffold7841-augustus-gene-0.13 maker-scaffold788-augustus-gene-2.13 maker-scaffold8087-snap-gene-1.25 maker-scaffold8089-snap-gene-0.54 maker-scaffold816-augustus-gene-0.37 maker-scaffold818-snap-gene-1.15 maker-scaffold82-snap-gene-2.44 maker-scaffold8249-snap-gene-0.24 maker-scaffold8295-augustus-gene-0.25 maker-scaffold830-augustus-gene-1.9 maker-scaffold8800-snap-gene-1.25 maker-scaffold9197-snap-gene-0.36 maker-scaffold940-snap-gene-2.34 maker-scaffold9434-augustus-gene-0.12 maker-scaffold958-snap-gene-0.47 maker-scaffold9972-augustus-gene-1.39 snap_masked-scaffold10916-abinit-gene-0.24 snap_masked-scaffold1171-abinit-gene-1.19 snap_masked-scaffold1523-abinit-gene-1.30 snap_masked-scaffold1528-abinit-gene-0.19 snap_masked-scaffold1906-abinit-gene-2.32 snap_masked-scaffold2078-abinit-gene-0.16 snap_masked-scaffold21-abinit-gene-1.21
snap_masked-scaffold2411-abinit-gene-0.7 snap_masked-scaffold30-abinit-gene-0.21 snap_masked-scaffold3056-abinit-gene-0.10 snap_masked-scaffold3359-abinit-gene-0.6 snap_masked-scaffold3453-abinit-gene-0.13 snap_masked-scaffold4569-abinit-gene-1.7 snap_masked-scaffold5411-abinit-gene-0.13 snap_masked-scaffold5436-abinit-gene-0.22 snap_masked-scaffold6192-abinit-gene-0.20 snap_masked-scaffold632-abinit-gene-0.22 snap_masked-scaffold7631-abinit-gene-1.20 snap_masked-scaffold7837-abinit-gene-0.14 snap_masked-scaffold7999-abinit-gene-0.19 snap_masked-scaffold843-abinit-gene-0.12 snap_masked-scaffold883-abinit-gene-1.29 snap_masked-scaffold9647-abinit-gene-0.8 snap_masked-scaffold9863-abinit-gene-0.10

Targets with a motif in a conserved element (345):
snap_masked-scaffold651-abinit-gene-0.34, snap_masked-scaffold1349-abinit-gene-1.6, maker-scaffold3838-augustus-gene-1.25, snap_masked-scaffold48-abinit-gene-4.14, snap_masked-scaffold5020-abinit-gene-1.26, maker-scaffold974-snap-gene-1.40, maker-scaffold1788-snap-gene-0.18, snap_masked-scaffold11078-abinit-gene-0.9, maker-scaffold895-augustus-gene-1.50, maker-scaffold800-augustus-gene-0.25, maker-scaffold5030-augustus-gene-0.32, maker-scaffold51-snap-gene-1.54, maker-scaffold4755-augustus-gene-0.30, maker-scaffold2360-augustus-gene-3.11, maker-scaffold1383-augustus-gene-1.10, maker-scaffold907-snap-gene-1.39, maker-scaffold555-augustus-gene-2.18, augustus_masked-scaffold5368-abinit-gene-1.0, maker-scaffold5665-augustus-gene-0.22, maker-scaffold1767-snap-gene-2.35, maker-scaffold743-augustus-gene-1.36, maker-scaffold2150-augustus-gene-0.32, maker-scaffold1859-augustus-gene-1.39, maker-scaffold1452-snap-gene-0.47, augustus_masked-scaffold2106-abinit-gene-0.7,
maker-scaffold9182-augustus-gene-0.38, maker-scaffold240-snap-gene-0.40, maker-scaffold1383-snap-gene-1.13, maker-scaffold3423-snap-gene-0.46, maker-scaffold1039-augustus-gene-2.39, maker-scaffold1441-snap-gene-0.36, maker-scaffold4271-augustus-gene-0.24, maker-scaffold1951-snap-gene-0.38, maker-scaffold1302-augustus-gene-1.31, maker-scaffold2448-augustus-gene-0.22, snap_masked-scaffold284-abinit-gene-0.21, maker-scaffold628-augustus-gene-1.51, maker-scaffold2462-snap-gene-1.51, maker-scaffold688-augustus-gene-0.23, maker-scaffold604-snap-gene-0.34, augustus_masked-scaffold7961-abinit-gene-0.7, maker-scaffold1298-augustus-gene-1.18, maker-scaffold3334-augustus-gene-1.33, snap_masked-scaffold5522-abinit-gene-0.22, maker-scaffold4451-augustus-gene-2.56, maker-scaffold1395-augustus-gene-0.33, snap_masked-scaffold3141-abinit-gene-0.16, snap_masked-scaffold3322-abinit-gene-1.5, maker-scaffold4701-snap-gene-0.37, augustus_masked-scaffold7258-abinit-gene-0.9,
maker-scaffold606-snap-gene-0.20, maker-scaffold762-augustus-gene-2.34, maker-scaffold1604-snap-gene-0.22, maker-scaffold435-snap-gene-1.50, maker-scaffold51-snap-gene-1.64, maker-scaffold806-snap-gene-1.48, augustus_masked-scaffold4797-abinit-gene-1.2, maker-scaffold1147-augustus-gene-0.22, maker-scaffold4339-snap-gene-1.10, maker-scaffold5498-augustus-gene-0.23, maker-scaffold2395-augustus-gene-0.22, maker-scaffold605-augustus-gene-0.25, augustus_masked-scaffold2229-abinit-gene-0.4, maker-scaffold504-augustus-gene-2.44, augustus_masked-scaffold358-abinit-gene-0.1, maker-scaffold3209-augustus-gene-1.16, maker-scaffold940-snap-gene-2.35, augustus_masked-scaffold1897-abinit-gene-0.3, snap_masked-scaffold1899-abinit-gene-0.21, maker-scaffold12359-augustus-gene-0.7, augustus_masked-scaffold8032-abinit-gene-0.3, maker-scaffold435-snap-gene-0.33, snap_masked-scaffold231-abinit-gene-2.25, maker-scaffold3628-augustus-gene-0.33, snap_masked-scaffold344-abinit-gene-0.16,
snap_masked-scaffold5272-abinit-gene-0.8, maker-scaffold1314-augustus-gene-0.21, augustus_masked-scaffold2786-abinit-gene-0.11, maker-scaffold3946-snap-gene-0.14, maker-scaffold867-snap-gene-2.28, maker-scaffold133-snap-gene-1.23, maker-scaffold10791-snap-gene-0.41, maker-scaffold6078-snap-gene-1.42, maker-scaffold2987-snap-gene-0.41, maker-scaffold1973-augustus-gene-0.34, maker-scaffold3763-snap-gene-1.46, maker-scaffold738-augustus-gene-0.32, augustus_masked-scaffold1487-abinit-gene-0.3, maker-scaffold5751-augustus-gene-0.35, maker-scaffold9972-augustus-gene-1.41, maker-scaffold7875-augustus-gene-0.24, maker-scaffold1300-augustus-gene-1.49, snap_masked-scaffold6472-abinit-gene-1.26, maker-scaffold2025-augustus-gene-2.32, maker-scaffold12892-augustus-gene-0.40, maker-scaffold3306-augustus-gene-1.43, maker-scaffold14863-augustus-gene-0.28, maker-scaffold9750-snap-gene-0.57, maker-scaffold159-snap-gene-2.28, maker-scaffold6139-augustus-gene-1.27,
maker-scaffold3759-snap-gene-0.37, maker-scaffold6383-augustus-gene-2.47, maker-scaffold2355-snap-gene-0.29, maker-scaffold1173-augustus-gene-1.9, maker-scaffold3705-augustus-gene-2.41, maker-scaffold5498-augustus-gene-1.29, maker-scaffold12566-augustus-gene-0.19, maker-scaffold968-snap-gene-0.34, maker-scaffold1067-snap-gene-0.33, maker-scaffold803-augustus-gene-1.60, maker-scaffold13666-augustus-gene-0.39, maker-scaffold4190-snap-gene-0.30, maker-scaffold10630-augustus-gene-0.37, maker-scaffold3143-augustus-gene-0.27, snap_masked-scaffold8249-abinit-gene-0.11, maker-scaffold5475-snap-gene-0.32, maker-scaffold1758-snap-gene-2.34, maker-scaffold2628-snap-gene-0.45, maker-scaffold895-augustus-gene-0.34, snap_masked-scaffold1171-abinit-gene-0.15, maker-scaffold699-augustus-gene-2.33, maker-scaffold5668-snap-gene-0.38, maker-scaffold1899-snap-gene-0.65, maker-scaffold231-augustus-gene-1.39, maker-scaffold4286-augustus-gene-0.25,
maker-scaffold9094-snap-gene-0.8, maker-scaffold149-augustus-gene-2.28, maker-scaffold1044-snap-gene-1.53, maker-scaffold1054-snap-gene-0.35, maker-scaffold1214-augustus-gene-0.35, maker-scaffold390-augustus-gene-2.53, maker-scaffold2449-augustus-gene-0.38, maker-scaffold722-augustus-gene-1.33, maker-scaffold4849-augustus-gene-0.31, augustus_masked-scaffold6505-abinit-gene-0.2, maker-scaffold2737-augustus-gene-0.39, maker-scaffold5977-augustus-gene-0.27, maker-scaffold10107-augustus-gene-0.24, maker-scaffold165-snap-gene-2.33, snap_masked-scaffold547-abinit-gene-1.13, maker-scaffold2045-snap-gene-2.63, maker-scaffold7268-snap-gene-0.51, maker-scaffold2345-augustus-gene-3.21, maker-scaffold12572-augustus-gene-0.3, maker-scaffold2052-snap-gene-0.44, maker-scaffold4056-snap-gene-0.17, maker-scaffold8077-snap-gene-1.53, maker-scaffold461-snap-gene-1.39, maker-scaffold883-snap-gene-0.23, maker-scaffold5985-snap-gene-0.41,
maker-scaffold7587-augustus-gene-0.25, maker-scaffold11-augustus-gene-1.27, maker-scaffold3099-augustus-gene-1.30, maker-scaffold4382-snap-gene-0.41, maker-scaffold3628-snap-gene-1.36, maker-scaffold7073-augustus-gene-0.30, maker-scaffold1152-augustus-gene-0.32, maker-scaffold1164-augustus-gene-0.24, maker-scaffold3838-snap-gene-1.35, maker-scaffold8394-augustus-gene-0.11, maker-scaffold3276-augustus-gene-0.20, maker-scaffold1266-snap-gene-0.22, maker-scaffold868-snap-gene-1.30, snap_masked-scaffold4314-abinit-gene-0.16, maker-scaffold2164-augustus-gene-1.7, maker-scaffold2301-snap-gene-1.61, maker-scaffold4264-augustus-gene-0.27, maker-scaffold2276-augustus-gene-0.21, maker-scaffold5727-augustus-gene-0.21, snap_masked-scaffold2301-abinit-gene-1.31, maker-scaffold9975-augustus-gene-0.49, maker-scaffold850-augustus-gene-1.36, maker-scaffold1438-snap-gene-2.32, maker-scaffold4314-snap-gene-4.17, maker-scaffold8292-augustus-gene-0.35,
augustus_masked-scaffold1889-abinit-gene-1.7, maker-scaffold2025-augustus-gene-3.33, maker-scaffold2615-augustus-gene-2.40, maker-scaffold5884-augustus-gene-1.37, maker-scaffold6619-snap-gene-0.14, maker-scaffold756-snap-gene-3.44, maker-scaffold133-augustus-gene-1.19, augustus_masked-scaffold2091-abinit-gene-0.1, maker-scaffold438-snap-gene-0.23, maker-scaffold4696-snap-gene-1.45, maker-scaffold2878-augustus-gene-1.34, maker-scaffold1261-snap-gene-0.30, maker-scaffold8490-augustus-gene-0.13, maker-scaffold3203-snap-gene-2.53, snap_masked-scaffold2866-abinit-gene-0.13, maker-scaffold1138-snap-gene-1.43, maker-scaffold2533-augustus-gene-0.26, maker-scaffold3795-augustus-gene-1.61, snap_masked-scaffold196-abinit-gene-1.24, maker-scaffold4253-snap-gene-1.10, maker-scaffold4722-augustus-gene-0.27, maker-scaffold17363-augustus-gene-0.5, maker-scaffold5681-snap-gene-0.37, maker-scaffold1304-augustus-gene-1.47, maker-scaffold1314-snap-gene-3.59,
snap_masked-scaffold4349-abinit-gene-1.26, augustus_masked-scaffold252-abinit-gene-0.4, maker-scaffold1721-snap-gene-0.9, augustus_masked-scaffold4297-abinit-gene-0.8, maker-scaffold8018-augustus-gene-1.28, maker-scaffold6062-snap-gene-1.31, maker-scaffold9846-snap-gene-0.35, augustus_masked-scaffold9863-abinit-gene-0.9, maker-scaffold5804-augustus-gene-1.35, maker-scaffold1976-augustus-gene-0.20, maker-scaffold358-augustus-gene-0.21, maker-scaffold6156-snap-gene-0.8, maker-scaffold2134-snap-gene-0.41, maker-scaffold2566-augustus-gene-1.59, maker-scaffold3851-augustus-gene-1.44, augustus_masked-scaffold2433-abinit-gene-0.4, maker-scaffold2897-snap-gene-1.53, maker-scaffold1135-augustus-gene-0.45, maker-scaffold4451-augustus-gene-1.28, maker-scaffold16012-augustus-gene-0.40, maker-scaffold10896-snap-gene-0.38, maker-scaffold9050-snap-gene-0.9, augustus_masked-scaffold4-abinit-gene-1.8, snap_masked-scaffold4168-abinit-gene-0.14, maker-scaffold1639-augustus-gene-0.20,
maker-scaffold8069-snap-gene-0.14, snap_masked-scaffold7538-abinit-gene-1.21, maker-scaffold3007-augustus-gene-1.43, maker-scaffold1158-snap-gene-0.18, maker-scaffold1104-snap-gene-2.28, maker-scaffold4235-snap-gene-0.42, maker-scaffold4740-augustus-gene-0.20, maker-scaffold5153-augustus-gene-0.48, augustus_masked-scaffold1949-abinit-gene-0.6, maker-scaffold2476-augustus-gene-1.35, augustus_masked-scaffold8624-abinit-gene-0.2, maker-scaffold2976-augustus-gene-1.11, maker-scaffold5601-snap-gene-2.46, maker-scaffold1022-augustus-gene-0.24, snap_masked-scaffold6847-abinit-gene-1.10, maker-scaffold2438-augustus-gene-1.38, maker-scaffold1327-snap-gene-1.41, maker-scaffold2895-augustus-gene-0.26, snap_masked-scaffold2321-abinit-gene-0.21, maker-scaffold7082-augustus-gene-0.13, augustus_masked-scaffold1008-abinit-gene-1.3, maker-scaffold1314-snap-gene-2.51, maker-scaffold6815-augustus-gene-0.26, maker-scaffold7822-snap-gene-0.38, maker-scaffold491-augustus-gene-0.23,
augustus_masked-scaffold3099-abinit-gene-1.5, augustus_masked-scaffold9712-abinit-gene-0.0, maker-scaffold3759-snap-gene-0.39, augustus_masked-scaffold3682-abinit-gene-2.10, snap_masked-scaffold3668-abinit-gene-0.13, augustus_masked-scaffold7317-abinit-gene-0.1, maker-scaffold2705-augustus-gene-0.26, maker-scaffold4431-snap-gene-3.44, maker-scaffold1896-augustus-gene-1.19, maker-scaffold2130-augustus-gene-0.24, maker-scaffold587-augustus-gene-2.35, maker-scaffold3132-snap-gene-0.15, maker-scaffold2698-augustus-gene-0.32, maker-scaffold9544-snap-gene-0.28, maker-scaffold1098-snap-gene-1.40, maker-scaffold165-snap-gene-2.30, maker-scaffold1753-augustus-gene-0.35, augustus_masked-scaffold5202-abinit-gene-0.1, maker-scaffold1866-snap-gene-0.38, maker-scaffold114-snap-gene-0.25, maker-scaffold1314-snap-gene-0.25, snap_masked-scaffold6974-abinit-gene-0.7, maker-scaffold2025-augustus-gene-3.32, maker-scaffold750-augustus-gene-1.44, maker-scaffold4647-snap-gene-0.39,
augustus_masked-scaffold1013-abinit-gene-0.10, maker-scaffold8939-augustus-gene-0.21, maker-scaffold3652-snap-gene-0.49, maker-scaffold10770-snap-gene-0.21, maker-scaffold47-augustus-gene-0.13, maker-scaffold3091-snap-gene-2.44, maker-scaffold942-augustus-gene-2.37, augustus_masked-scaffold9869-abinit-gene-0.7, maker-scaffold5871-snap-gene-0.49, snap_masked-scaffold11414-abinit-gene-0.2, snap_masked-scaffold7455-abinit-gene-0.6, maker-scaffold9162-augustus-gene-0.44, maker-scaffold1896-augustus-gene-0.29, maker-scaffold8181-snap-gene-0.31, maker-scaffold5428-snap-gene-0.48, maker-scaffold1147-augustus-gene-1.14, maker-scaffold51-snap-gene-1.57, maker-scaffold2025-snap-gene-0.33, maker-scaffold3807-snap-gene-2.22, maker-scaffold4658-snap-gene-0.20, maker-scaffold2018-snap-gene-1.44, snap_masked-scaffold6256-abinit-gene-0.16, maker-scaffold7527-augustus-gene-0.25, maker-scaffold3763-augustus-gene-1.42, maker-scaffold3387-snap-gene-0.48,
maker-scaffold553-augustus-gene-3.46, maker-scaffold3057-augustus-gene-1.20, maker-scaffold11585-snap-gene-0.23, maker-scaffold6735-augustus-gene-0.17, maker-scaffold3223-snap-gene-2.70, maker-scaffold12892-snap-gene-0.43, maker-scaffold15925-snap-gene-0.7, maker-scaffold4851-augustus-gene-0.39, maker-scaffold2641-augustus-gene-1.27, maker-scaffold7158-snap-gene-0.48, maker-scaffold2860-snap-gene-0.22, maker-scaffold4972-augustus-gene-0.11, snap_masked-scaffold3223-abinit-gene-2.37, maker-scaffold8381-snap-gene-0.21, maker-scaffold10392-augustus-gene-0.17, maker-scaffold2296-augustus-gene-1.16, maker-scaffold1801-augustus-gene-0.24, snap_masked-scaffold105-abinit-gene-4.35, maker-scaffold8372-snap-gene-1.18, maker-scaffold3096-snap-gene-0.34, maker-scaffold5792-snap-gene-0.40, maker-scaffold1156-snap-gene-2.36, maker-scaffold10585-augustus-gene-0.31, maker-scaffold4627-augustus-gene-0.28, maker-scaffold2045-snap-gene-1.39,
maker-scaffold683-augustus-gene-0.48, maker-scaffold4688-snap-gene-0.8, augustus_masked-scaffold3763-abinit-gene-0.3, maker-scaffold7889-augustus-gene-0.12, snap_masked-scaffold7842-abinit-gene-0.12, maker-scaffold6657-snap-gene-0.37, snap_masked-scaffold2470-abinit-gene-0.5, maker-scaffold1073-augustus-gene-0.34, maker-scaffold271-augustus-gene-3.37, maker-scaffold7855-snap-gene-0.11, snap_masked-scaffold6072-abinit-gene-0.16, maker-scaffold3171-snap-gene-0.22, maker-scaffold3435-snap-gene-2.14, maker-scaffold10178-snap-gene-0.23, maker-scaffold5731-augustus-gene-0.42, maker-scaffold2352-augustus-gene-0.24, maker-scaffold2056-snap-gene-0.38, maker-scaffold850-augustus-gene-0.26, maker-scaffold6039-augustus-gene-0.32, maker-scaffold682-augustus-gene-0.36
